# Lipopolysaccharide biosynthesis - Mucilaginibacter sp. cycad4
KEGG pathway muy00540
Organism: Mucilaginibacter sp. cycad4 (Prokaryotes > Bacteria > Bacteroidota > Mucilaginibacter)
Derived from the reference map by orthology, which does not show that the pathway is active here.
Class: Metabolism > Glycan biosynthesis and metabolism

Lipopolysaccharide (LPS) is the major component of the outer membrane of Gram-negative bacteria consisting of three domains: a hydrophobic anchor called lipid A, a non-repeating core oligosaccharide (OS) and a repetitive glycan polymer called O-antigen or O-polysaccharide (O-PS). The enzymes for the biosynthesis of lipid A are well conserved among Gram-negative bacterial species. The core OS connecting lipid A with O-antigen is divided into inner and outer parts. Five core types, K-12 and R1-R4, are identified in Escherichia coli, with the common inner part composed of Kdo (ketodeoxyoctulosonic acid) and Hep (heptose) residues and the outer part made of various sugar residues. O-antigen is the most variable part used for serotyping of pathogenic Escherichia coli, where about 170 types are known. All three domains are involved in toxicity, pathogenicity, antimicrobial resistance and other activities.

KDO2-lipid A biosynthesis, Raetz pathway, LpxL-LpxM type (module M00060, partly present):
1. UDP-N-acetyl-alpha-D-glucosamine => UDP-3-O-(3-hydroxytetradecanoyl)-N-acetylglucosamine. (3R)-3-Hydroxytetradecanoyl-[acyl-carrier protein] + UDP-N-acetyl-alpha-D-glucosamine <=> Acyl-carrier protein + UDP-3-O-(3-hydroxytetradecanoyl)-N-acetylglucosamine (R04567, EC 2.3.1.129). Catalysed by UDP-N-acetylglucosamine acyltransferase: lpxA (SNE26_23510).
2. UDP-3-O-(3-hydroxytetradecanoyl)-N-acetylglucosamine => UDP-3-O-(3-hydroxytetradecanoyl)-D-glucosamine. UDP-3-O-(3-hydroxytetradecanoyl)-N-acetylglucosamine + H2O <=> UDP-3-O-(3-hydroxytetradecanoyl)-D-glucosamine + Acetate (R04587, EC 3.5.1.108). Catalysed by UDP-3-O-[3-hydroxymyristoyl] N-acetylglucosamine deacetylase / 3-hydroxyacyl-[acyl-carrier-protein] dehydratase: SNE26_23515.
3. UDP-3-O-(3-hydroxytetradecanoyl)-D-glucosamine => UDP-2,3-bis(3-hydroxytetradecanoyl)glucosamine. UDP-3-O-(3-hydroxytetradecanoyl)-D-glucosamine + (3R)-3-Hydroxytetradecanoyl-[acyl-carrier protein] <=> UDP-2,3-bis(3-hydroxytetradecanoyl)glucosamine + Acyl-carrier protein (R04550, EC 2.3.1.191). Catalysed by UDP-3-O-[3-hydroxymyristoyl] glucosamine N-acyltransferase: lpxD (SNE26_23520).
4. UDP-2,3-bis(3-hydroxytetradecanoyl)glucosamine => Lipid X. UDP-2,3-bis(3-hydroxytetradecanoyl)glucosamine + H2O <=> UMP + Lipid X (R04549, EC 3.6.1.54). Catalysed by UDP-2,3-diacylglucosamine hydrolase: SNE26_25815.
5. UDP-2,3-bis(3-hydroxytetradecanoyl)glucosamine + Lipid X => Lipid A disaccharide. UDP-2,3-bis(3-hydroxytetradecanoyl)glucosamine + Lipid X <=> UDP + Lipid A disaccharide (R04606, EC 2.4.1.182). Catalysed by lipid-A-disaccharide synthase: lpxB (SNE26_23725).
6. Lipid A disaccharide => 2,3,2'3'-Tetrakis(3-hydroxytetradecanoyl)-D-glucosaminyl-1,6-beta-D-glucosamine 1,4'-bisphosphate. ATP + Lipid A disaccharide <=> ADP + 2,3,2'3'-Tetrakis(3-hydroxytetradecanoyl)-D-glucosaminyl-1,6-beta-D-glucosamine 1,4'-bisphosphate (R04657, EC 2.7.1.130). Catalysed by tetraacyldisaccharide 4'-kinase: lpxK (SNE26_29110).
7. 2,3,2'3'-Tetrakis(3-hydroxytetradecanoyl)-D-glucosaminyl-1,6-beta-D-glucosamine 1,4'-bisphosphate => 3-Deoxy-D-manno-octulosonyl-lipid IV(A). 2,3,2'3'-Tetrakis(3-hydroxytetradecanoyl)-D-glucosaminyl-1,6-beta-D-glucosamine 1,4'-bisphosphate + CMP-3-deoxy-D-manno-octulosonate <=> 3-Deoxy-D-manno-octulosonyl-lipid IV(A) + CMP (R04658, EC 2.4.99.12). Catalysed by 3-deoxy-D-manno-octulosonic-acid transferase: SNE26_29430.
8. 3-Deoxy-D-manno-octulosonyl-lipid IV(A) => KDO2-lipid IVA. 3-Deoxy-D-manno-octulosonyl-lipid IV(A) + CMP-3-deoxy-D-manno-octulosonate <=> KDO2-lipid IVA + CMP (R05074, EC 2.4.99.13). Catalysed by 3-deoxy-D-manno-octulosonic-acid transferase: SNE26_29430.
9. KDO2-lipid IVA => Lauroyl-KDO2-lipid IV(A). Dodecanoyl-[acyl-carrier protein] + KDO2-lipid IVA <=> Lauroyl-KDO2-lipid IV(A) + Acyl-carrier protein (R05146, EC 2.3.1.241). Catalysed by Kdo2-lipid IVA lauroyltransferase/acyltransferase: SNE26_08505.
10. Lauroyl-KDO2-lipid IV(A) => KDO2-lipid A. Reaction R05075. No gene is listed for this step.

Further reactions:
  Octadecanoyl-[acyl-carrier protein] + H. pylori KDO2-lipid IVA <=> Stearoyl-KDO2-lipid IVA + Acyl-carrier protein (R12193, EC 2.3.1.-). Catalysed by Kdo2-lipid IVA lauroyltransferase/acyltransferase: SNE26_08505.
  3-Deoxy-D-manno-octulosonyl-lipid IV(A) + CMP-3-deoxy-D-manno-octulosonate <=> Di[3-deoxy-D-manno-octulosonyl]-lipid IV(A) + CMP (R06285, EC 2.4.99.13). Catalysed by 3-deoxy-D-manno-octulosonic-acid transferase: SNE26_29430.

Other genes on the map:
  SNE26_00945: lipid
